Valine, leucine and isoleucine biosynthesis - Muntiacus reevesi (Reeves' muntjac)
KEGG pathway mree00290
Organism: Muntiacus reevesi (Reeves' muntjac) (Eukaryotes > Animals > Mammals > Artiodactyla)
Projected from a reference pathway through KEGG orthologs, so not all of it need apply to this organism.
Class: Metabolism > Amino acid metabolism

Reactions:
3-Methyl-2-oxobutanoic acid => L-Valine. L-Valine + 2-Oxoglutarate <=> 3-Methyl-2-oxobutanoic acid + L-Glutamate (R01214, EC 2.6.1.42). Catalysed by branched-chain amino acid aminotransferase: BCAT2 (136161521), BCAT1 (136171571).
(S)-3-Methyl-2-oxopentanoic acid => L-Isoleucine. L-Isoleucine + 2-Oxoglutarate <=> (S)-3-Methyl-2-oxopentanoic acid + L-Glutamate (R02199, EC 2.6.1.42). Catalysed by branched-chain amino acid aminotransferase: BCAT2, BCAT1.
L-Threonine => 2-Oxobutanoate. L-Threonine <=> 2-Oxobutanoate + Ammonia (R00996, EC 4.3.1.19). Catalysed by L-serine/L-threonine ammonia-lyase: SDS (136145689), SDSL (136145985).
L-Leucine <=> 4-Methyl-2-oxopentanoate. L-Leucine + 2-Oxoglutarate <=> 4-Methyl-2-oxopentanoate + L-Glutamate (R01090, EC 2.6.1.42). Catalysed by branched-chain amino acid aminotransferase: BCAT2, BCAT1.
